Organism: Paenibacillus hemerocallicola. Proteins placed by automatic annotation (unreviewed entries).

Sub-pathway: glutaryl-CoA from L-lysine
Step 6 of 6: dihydrolipoyllysine-residue succinyltransferase (EC 2.3.1.61). Genes: odhB (FE784_02015, A0A5C4TGM2)
  N(6)-[(R)-dihydrolipoyl]-L-lysyl-[protein] + succinyl-CoA = N(6)-[(R)-S(8)-succinyldihydrolipoyl]-L-lysyl-[protein] + CoA [RHEA:15213]

Pathway: L-lysine degradation via saccharopine pathway (amino-acid degradation) in Paenibacillus hemerocallicola.
